Ascorbate and aldarate metabolism in Clostridia bacterium UC5.1-2E3 (metagenomic species pangenome msp_0647)
Subsystem of Gut microbiome atlas model msp_0647, a genome-scale metabolic model of Clostridia bacterium UC5.1-2E3 (metagenomic species pangenome msp_0647). It holds 5 reactions.
The model file names no subsystems; reactions are grouped by the subsystem or pathway that their identifiers have in BiGG, VMH, KEGG or MetaCyc, so a group may be only a fragment of its pathway.

1. L-Gulono-1,4-lactone lactonohydrolase (rxn02100), EC 3.1.1.17, 3.1.1.25
   H2O + L-Gulonolactone → H+ + Gulonate  (cytosol)

2. L-Dehydroascorbate lactonohydrolase (rxn03275), EC 3.1.1.17
   H2O + Dehydroascorbate → H+ + 2,3-Dioxo-L-gulonate  (cytosol)

3. D-galactarate hydro-lyase (rxn03887), EC 4.2.1.42
   D-Mucic acid → H2O + 5-Dehydro-4-deoxy-D-glucarate  (cytosol)

4. rxn07489, EC 3.1.3.-
   H2O + L-Galactose 1-phosphate → Phosphate + H+ + L-Galactose  (cytosol)

5. rxn07490, EC 1.1.1.122
   NAD + L-Galactose ⇌ NADH + H+ + L-Galactono-1,4-lactone  (cytosol)